PHAs Metabolism in Devosia riboflavina IFO13584
Subsystem of EMBL GEMs Devosia riboflavina IFO13584, a genome-scale metabolic model of Devosia riboflavina IFO13584. It holds 8 reactions and 1 gene.
The model file names no subsystems; reactions are grouped by the subsystem or pathway that their identifiers have in BiGG, VMH, KEGG or MetaCyc, so a group may be only a fragment of its pathway.

1. 3 Hydroxyacyl ACPCoA Transacylase
   (R)-3-Hydroxydodecanoyl-[acyl-carrier protein] + Coenzyme A <=> Acyl carrier protein + (R)-3-Hydroxydodecanoyl-CoA  (cytosol)

2. 3 Hydroxyacyl ACPCoA Transacylase
   (R)-3-Hydroxytetradecanoyl-[acyl-carrier protein] + Coenzyme A <=> Acyl carrier protein + (R)-3-hydroxytetradecanoyl-coa  (cytosol)

3. 3 Hydroxyacyl ACPCoA Transacylase
   (R)-3-Hydroxyhexanoyl-[acyl-carrier protein] + Coenzyme A <=> Acyl carrier protein + (R)-Hydroxyhexanoyl-CoA  (cytosol)

4. 3 Hydroxyacyl ACPCoA Transacylase
   (R)-3-Hydroxyoctanoyl-[acyl-carrier protein] + Coenzyme A <=> Acyl carrier protein + (R)-Hydroxyoctanoyl-CoA  (cytosol)

5. 3R  3 Hydroxyacyl CoANADP oxidoreductase, EC 1.1.1.36
   3-Oxooctanoyl-CoA + H+ + Nicotinamide adenine dinucleotide phosphate - reduced <=> Nicotinamide adenine dinucleotide phosphate + (R)-Hydroxyoctanoyl-CoA  (cytosol)
   Genes: WP_035082361.1

6. 3R  3 Hydroxyacyl CoANADP oxidoreductase, EC 1.1.1.36
   3-Oxohexanoyl-CoA + H+ + Nicotinamide adenine dinucleotide phosphate - reduced <=> Nicotinamide adenine dinucleotide phosphate + (R)-Hydroxyhexanoyl-CoA  (cytosol)
   Genes: WP_035082361.1

7. 3R  3 Hydroxyacyl CoANADP oxidoreductase, EC 1.1.1.36
   3-Oxotetradecanoyl-CoA + H+ + Nicotinamide adenine dinucleotide phosphate - reduced <=> Nicotinamide adenine dinucleotide phosphate + (R)-3-hydroxytetradecanoyl-coa  (cytosol)
   Genes: WP_035082361.1

8. R  Hydroxyacyl CoANADP oxidoreductase
   3-Oxododecanoyl-CoA + H+ + Nicotinamide adenine dinucleotide phosphate - reduced <=> Nicotinamide adenine dinucleotide phosphate + (R)-3-Hydroxydodecanoyl-CoA  (cytosol)
   Genes: WP_035082361.1